One subsystem of EMBL GEMs Pseudothermotoga lettingae TMO, a genome-scale metabolic model of Pseudothermotoga lettingae TMO: 4 reactions and 4 genes.
The model file names no subsystems; reactions are grouped by the subsystem or pathway that their identifiers have in BiGG, VMH, KEGG or MetaCyc, so a group may be only a fragment of its pathway.

1. N-Acetylneuraminate pyruvate-lyase, EC 2.5.1.56
   N-Acetyl-D-mannosamine + H2O + Phosphoenolpyruvate -> N-Acetylneuraminate + Phosphate  (cytosol)

2. Murein polymerizing transglycosylase
   2 Undecaprenyl-diphospho-N-acetylmuramoyl-(N-acetylglucosamine)-L-ala-D-glu-meso-2,6-diaminopimeloyl-D-ala-D-ala [cytosol] -> 2 H+ [cytosol] + 2 Undecaprenyl diphosphate [cytosol] + Two linked disacharide pentapeptide murein units (uncrosslinked, middle of chain) [periplasm]
   Genes: WP_012002295.1 or WP_012003466.1 or (WP_012002295.1 and WP_012002544.1)

3. Murein crosslinking transpeptidase 1B:(A2pm->A2pm) (periplasm)
   Two linked disacharide pentapeptide murein units (uncrosslinked, middle of chain) -> D-Alanyl-D-alanine + Two disacharide linked murein units, pentapeptide corsslinked tripeptide (A2pm->A2pm) (middle of chain)  (periplasm)
   Genes: WP_012002295.1 or WP_012004029.1

4. Murein L,D-carboxypeptidase (murein5px3p) (periplasm), EC 3.4.17.13
   H2O + Two disacharide linked murein units, pentapeptide corsslinked tripeptide (A2pm->A2pm) (middle of chain) -> D-Alanyl-D-alanine + Two disacharide linked murein units, tripeptide crosslinked tripeptide (A2pm->A2pm) (middle of chain)  (periplasm)

Genes: WP_012002295.1, WP_012004029.1, WP_012003466.1, WP_012002544.1

Subsystem: Murein Biosynthesis